EMBL GEMs Streptomyces noursei ATCC 11455: Aromatic Compounds Degradation, B Ketoadipate pathway
Organism: Streptomyces noursei ATCC 11455
6 reactions and 7 genes.
The model file names no subsystems; reactions are grouped by the subsystem or pathway that their identifiers have in BiGG, VMH, KEGG or MetaCyc, so a group may be only a fragment of its pathway.

1. 4 hydroxybenzoate NADPHoxygen oxidoreductase  3 hydroxylating, EC 1.14.13.33
   4-Hydroxybenzoate + H+ + NADPH + O2 → H2O + NADP+ + 3,4-Dihydroxybenzoate  (cytosol)
   Genes: WP_067346067.1

2. Protocatechuate 3 4 dioxygenase, EC 1.13.11.3
   O2 + 3,4-Dihydroxybenzoate → 2 H+ + Cis,cis-Butadiene-1,2,4-tricarboxylate  (cytosol)
   Genes: WP_067346073.1 and WP_067356386.1

3. MUCCY kt, EC 5.5.1.2
   H+ + Cis,cis-Butadiene-1,2,4-tricarboxylate → 4-Carboxymuconolactone  (cytosol)
   Genes: WP_067354496.1

4. 4CMLCL kt, EC 4.1.1.44
   H+ + 4-Carboxymuconolactone → CO2 + 5-Oxo-4,5-dihydrofuran-2-acetate  (cytosol)
   Genes: JNO44_RS38730

5. 3-oxoadipate enol-lactone hydrolase, EC 3.1.1.24
   H2O + 5-Oxo-4,5-dihydrofuran-2-acetate → H+ + 3-Oxoadipate  (cytosol)
   Genes: WP_067343400.1 or WP_067346069.1

6. 3-oxoadipate CoA-transferase, EC 2.8.3.6
   Succinyl-CoA + 3-Oxoadipate → 3-Oxoadipyl-CoA + Succinate  (cytosol)